Gene expression (Transcription)

Organism: Danio rerio
Source: Reactome R-DRE-74160; GO: DNA-templated transcription (GO:0006351)

Inferred computationally, by protein orthology, from the curated human pathway; names of forms and residue numbers follow that pathway's proteins.

Contains the pathways:
- Epigenetic regulation of gene expression
- RNA Polymerase I Transcription
- RNA Polymerase II Transcription
- RNA Polymerase III Transcription
- Transcription from mitochondrial promoters
- Gene Silencing by RNA

Genes (sub-pathways included) (610): A0A0N4SUD2, A0A0R4I9V4, A0A0R4ICM8, A0A0R4IE41, A0A0R4IJ75, A0A0R4ILV6, A0A0R4INQ1, A0A0R4IT14, A0A1L1QZL6, A0A286YB60, A0A286YB96, A0A2R8QGS5, A0A2R8QPC3, A0A2R8RJ69, A0A2R9YJF7, A0A8M1QR37, A0A8M3B730, A0A8M3BEN4, A0A8M6Z2M1, A0A8M9PSF9, A8E7N8, COX1, COX2, COX3, E7F4T8, E7F685, E7F6N5, E7F8W3, E7F9R1, E7FBZ0, E7FCY1, E7FE07, E7FFQ2, F1QFR1, F1QKB1, F1QQ43, F1R4V8, F1R692, F8W2F9, F8W3Z2, LOC100004321, LOC100148466, LOC110439432, Q5RHJ8, Q5RJ38, Q5TZC4, R4GE15, X1WBY3, adrm1, aebp2, ago3b, ago4, akt2, akt3b, ar, arnt2, atf7ip, atm, atrip, atxn3, aurka, aurkb, auts2a, banp, baz1b, bmal1a, bmi1a, bnip3la, brf1a, brf2, brip1, brpf1, brpf3b, btg2, cavin1b, cbfb, cbx2, cbx3a, cbx5, cbx7a, cbx8a, ccna1, ccna2, ccnb1, ccnd1, ccnd2a, ccnd3, ccndx, ccne1, ccne2, ccnk, ccnt2a, cdc25b, cdc73, cdk1, cdk12, cdk13, cdk2, cdk4, cdk5, cdk5r1b, cdk6, cdk7, cdk9, cdkn1ba, cga, chd4b, chm, clp1, cnot1, cnot10, cnot11, cnot3b, cnot4b, cnot6a, cnot6l, cnot7, cnot8, cnot9, cox4i1, cox4i2, cox5aa, cox5ba, cox6a1, cox6a2, cox6b1, cox6b2, cox7a1, cox7a2a, cox7a2l, cox7b, cox7c, cox8a, cox8b, coxfa4b, cpsf1, cpsf2, cpsf3, cpsf4, cpsf6, crcp, csnk2a2b, csnk2b, cstf1, cstf2, cstf3, ctdp1, ctnnb1, ctr9, ctsk, cul1a, cycsb, ddit4, ddx21, dnmt3bb.1, dyrk2, e2f7, e2f8, eaf1, eaf2, eed, ehmt2, elf2b, ell, ell2, eloa, eloca, epc1b, ercc2, ercc3, esr1, esr2b, ezh1, ezh2, fip1l1b, foxg1a, foxo1a, foxo3b, foxo4, foxo6b, foxp3a, fshb, gadd45aa, gata1a, gata2a, gata3, gatad2ab, glsa, gpia, gpib, gtf2a1, gtf2a2, gtf2b, gtf2e1, gtf2e2, gtf2f1, gtf2f2a, gtf2h1, gtf2h2, gtf2h3, gtf2h4, gtf2h5, gtf3aa, gtf3c2, gtf3c3, gtf3c5, gtf3c6, h2af1al, h2ax, h2ax1, h2az2a, h2az2b, hdac1, hdac4, higd1a, hipk2, hist1h2a10, hist1h2a3, hist1h2a4, hist1h2a6, hist2h2l, hist2h3ca1, hnf4g, ice1, ice2, igfbp3, ing2, ing5a, ints10, ints11, ints12, ints13, ints14, ints2, ints3, ints4, ints5, ints7, ints8, ints9, itchb, jarid2b, kat2a, kat2b, kat5a, kat6a, kdm5bb, kmt2a, kmt5aa, lamtor1, lamtor2, lamtor3, lamtor4, lamtor5, lbr, ldb1a, lef1, leo1, lhb, lmo1, lmo2, mapk1, mapk11, mapk14a, mapk14b, mapk3, mapkap1, mapkapk5, max, mbd2, mdm2, mdm4, meaf6, mecp2, med1l, mgaa, mllt1a, mlst8, morc2, mre11a, mta2, mtf2, mtor, mybbp1a, myca, myo1cb, nabp1a, nabp2, nbn, ncbp2, ndnl2, nek4, nelfa, nelfb, nelfcd, noc2l, npas4a, npm1a, nr0b1, nr0b2a, nr1d1, nr1d2a, nr1d2b, nr1h3, nr1h4, nr1i2, nr2c1, nr2c2, nr2e1, nr2e3, nr2f1a, nr2f6a, nr3c1, nr3c2, nr4a1, nr5a1a, nr5a1b, nr5a2, nr5a5, nr6a1a, nrbf2b, nudt21, pabpn1, paf1, pbrm1, pcf11, pcgf5b, pcgf6, pcna, pdpk1b, pgr, phax, phc2a, phc2b, phf20a, pho, pin1, pip4k2aa, pip4k2ca, pip4p1a, plk2b, plk3, polr1b, polr1c, polr1e, polr1f, polr1h, polr2a, polr2b, polr2c, polr2eb, polr2f, polr2g, polr2h, polr2i, polr2j, polr2k, polr2l, polr3b, polr3c, polr3e, polr3f, polr3glb, polr3h, pou4f1, pou4f2, pparab, ppardb, pparg, ppm1db, ppp1r13l, prdx1, prdx2, prdx5, prelid1a, prelid3a, prkaa1, prkaa2, prkab1a, prkag1, prkag2b, prkag3b, prmt1, prmt5, prmt6, prr5a, psma1, psma2a, psma2b, psma3, psma4, psma5, psma6a, psmb1, psmb13a, psmb2, psmb3, psmb5, psmb6, psmc1a, psmc2, psmc3, psmc4, psmc5, psmc6, psmd1, psmd11b, psmd12, psmd13, psmd14, psmd3, psmd6, psmd7, psmd8, rabggta, rabggtb, rad1, rad17, rad50, rad9a, rad9b, raraa, rarab, rarga, rbbp4, rbbp7, rbbp8, rbx1, rfc3, rfc4, rfc5, rffl, rheb, rhno1, rmi1, rmi2, rnf2, rngtt, rnmt, roraa, rorab, rorb, rpa1, rpa2, rpa3, rpap2, rprd2a, rps27a, rptor, rraga, rragca, rragd, rrn3, runx1, runx2a, runx3, rxraa, rxrba, rxrgb, rybpb, serpinb1, serpinb1l2, sesn2, sesn3, setdb1b, sf3b1, sgk1, si:cabz01021433.2, si:ch1073-153i20.5, si:ch1073-159d7.11, si:ch1073-159d7.2, si:ch1073-224n8.1, si:ch211-113a14.25, si:ch211-119o8.6, si:ch211-198a12.6, si:dkey-23a13.22, si:dkey-253d23.2, si:dkey-261m9.19, si:dkey-261m9.6, si:dkey-30k6.5, si:dkey-57k17.1, si:dkey-85n7.8, si:dkeyp-113d7.1, sin3aa, sin3b, sirt3, skia, skic8, skilb, skp1, slc38a9, smad2, smad3a, smad7, smarca4a, smarca5, smarcb1a, smarcc1a, smarcc1b, smarcc2, smarcd1, smarcd2, smurf1, smurf2, smyd2a, snapc1b, snapc3, snapc5, snw1, sox9a, sp1, src, srrt, ssrp1a, ssu72, steap3, sumo1, supt16h, supt4h1, supt5h, supt6h, suv39h1b, suz12b, sympk, taf10, taf11, taf12, taf13, taf15, taf1a, taf1b, taf2, taf3, taf5, taf6, taf7, taf8, taf9, tal1, tal2, tasorb, tasp1, tbp, tbx5a, tcea1, tcf12, tcf3b, tfam, tfap2c, tfap2d, tfap2e, tfb2m, tfdp1a, tfdp2, tgfb1a, thraa, thrb, tigara, tnks1bp1, top3a, topbp1, tp53, tp53bp2a, tp53inp1, tp53rk, tp63, tp73, tpx2, triap1, trim13, ttc5, ttf1.6, txna, uba52, ubc, ube2ib, ubtf, vdra, vox, wdr33, wwox, wwtr1, yaf2, yap1, ywhaba, ywhabb, ywhae1, ywhag1, ywhag2, ywhah, ywhaqa, ywhaqb, zfhx3b, zgc:101562, zgc:158398, zgc:173585, zgc:173587, zgc:173607, zgc:174275, zgc:174650, zgc:174710, zgc:194989, zgc:66448, zgc:77262, znf1035, znf1117, znf1136, znf1140, znf143a, znf692